Aromatic Compounds Degradation, Toluene Pathway in Nitrospiraceae bacterium
Subsystem of Nitrospiraceae bacterium isolate NOB02 (Dengtongchu/Genome-metabolic-model), a genome-scale metabolic model of Nitrospiraceae bacterium. It holds 14 reactions and 1 gene.
The model file names no subsystems; reactions are grouped by the subsystem or pathway that their identifiers have in BiGG, VMH, KEGG or MetaCyc, so a group may be only a fragment of its pathway.

1. 2 Hydroxymuconate semialdehyde (HMSD), EC 1.2.1.85
   2-Hydroxymuconate semialdehyde + H2O + NAD+ => 2-Hydroxymuconate + 3 H+ + NADH  (cytosol)

2. 4 oxalocrotonate tautomerase (4OT), EC 5.3.2.6
   2-Hydroxymuconate <=> 4-oxalocrotonate  (cytosol)
   Genes: MEX5283178_1

3. 4 oxalocrotonate decarboxylase (4OD)
   H+ + 4-oxalocrotonate => CO2 + 2-Oxopent-4-enoate  (cytosol)

4. Toluene monooxygenase  pWW0 (PXMO), EC 1.14.13.-
   H+ + NADH + O2 + P-methyltoluene => 4-methylbenzyl alcohol + H2O + NAD+  (cytosol)

5. Benzyl alcohol dehydrogenase (4MBZALDH), EC 1.1.1.21, 1.1.1.90
   4-methylbenzyl alcohol + NAD+ => P-methylbenzaldehyde + H+ + NADH  (cytosol)

6. Benzaldehyde dehydrogenase (4MBZDH), EC 1.2.1.28, 1.2.1.3, 1.2.1.7
   P-methylbenzaldehyde + H2O + NAD+ => 2 H+ + NADH + P-toluate  (cytosol)

7. Benzoate 1 2 dioxygenase (PTOLDOX), EC 1.14.12.-, 1.14.12.10
   H+ + NADH + O2 + P-toluate => Cis-1,2-Dihydroxy-4-methylcyclohexa-3,5-diene-1-carboxylate + NAD+  (cytosol)

8. 1 2 dihydrodihydroxybenzoate dehydrogenase (DH4MCHCDH), EC 1.3.1.67
   Cis-1,2-Dihydroxy-4-methylcyclohexa-3,5-diene-1-carboxylate + NAD+ => 4-Methylcatechol + CO2 + NADH  (cytosol)

9. Catechol 2 3 dioxygenase (4MCAT23DOX), EC 1.13.11.2
   4-Methylcatechol + O2 => H+ + 2-Hydroxy-5-methyl-cis,cis-muconic semialdehyde  (cytosol)

10. 2 Hydroxymuconate semialdehyde (HMSD2), EC 1.2.1.32, 1.2.1.85
   H2O + 2-Hydroxy-5-methyl-cis,cis-muconic semialdehyde + NAD+ => 2 H+ + 2-Hydroxy-5-methyl-cis,cis-muconate + NADH  (cytosol)

11. 4 oxalocrotonate tautomerase  pXylene (4OT2), EC 5.3.2.6
   2-Hydroxy-5-methyl-cis,cis-muconate <=> 2-oxo-5-methyl-cis-muconate  (cytosol)
   Genes: MEX5283178_1

12. 4 oxalocrotonate decarboxylase p xylene (4OD2), EC 4.1.1.77
   2-oxo-5-methyl-cis-muconate + H+ => 2-Hydroxy-cis-hex-2,4-dienoate + CO2  (cytosol)

13. 2 oxopent 4 enoate hydratase p xylene (OP4ENH2), EC 4.2.1.132, 4.2.1.80
   2-Hydroxy-cis-hex-2,4-dienoate + H2O => 4-Hydroxy-2-oxohexanoic acid  (cytosol)

14. 4-hydroxy-2-oxopentanoate aldolase(p-xylene) (HOPNTAL2), EC 4.1.2.n4, 4.1.3.39, 4.1.3.43
   4-Hydroxy-2-oxohexanoic acid => Propanal + Pyruvate  (cytosol)